# Vesicle trafficking > post-Golgi trafficking > vesicle tethering > HOPS/CORVET tethering complexes > component VPS18

Organism: Physcomitrium patens
Source: MapMan bin assignment (PLAZA 5.0)

Genes assigned to this bin (1):
- LOC112291342 (vacuolar sorting protein 18)

Identifier: 22.3.4.9.3
Parent bin: Vesicle trafficking > post-Golgi trafficking > vesicle tethering > HOPS/CORVET tethering complexes
